Organism: Cellulomonas fimi ATCC 484. Proteins placed by automatic annotation (unreviewed entries).

Other members. Genes: pafA (Celf_1794, F4GYD5)

Pathway: protein pupylation (protein modification) in Cellulomonas fimi ATCC 484.
